7,8-dihydroneopterin triphosphate biosynthesis in Promicromonospora sukumoe

Class: Cofactor biosynthesis. Proteins placed by automatic annotation (unreviewed entries).

Sub-pathway: 7,8-dihydroneopterin triphosphate from GTP
Step 1 of 1: GTP cyclohydrolase I (EC 3.5.4.16). Genes: folE (FHX71_004402, A0A7W3JCQ5)
  GTP + H2O = 7,8-dihydroneopterin 3'-triphosphate + formate + H(+) [RHEA:17473]
